TRNA-queuosine biosynthesis in Thioalkalivibrio denitrificans

Class: tRNA modification. Proteins placed by automatic annotation (unreviewed entries).

Member: preQ1 synthase (EC 1.7.1.13). Genes: queF (B1C78_05770, A0A1V3NLX7)
  7-aminomethyl-7-carbaguanine + 2 NADP(+) = 7-cyano-7-carbaguanine + 2 NADPH + 3 H(+) [RHEA:13409]
Member: tRNA-guanosine(34) preQ1 transglycosylase (EC 2.4.2.29). Genes: tgt (B1C78_15380, A0A1V3NBN1)
  7-aminomethyl-7-carbaguanine + guanosine(34) in tRNA = 7-aminomethyl-7-carbaguanosine(34) in tRNA + guanine [RHEA:24104]
Member: epoxyqueuosine reductase (EC 1.17.99.6). Genes: queG (B1C78_03075, A0A1V3NRA7)
  epoxyqueuosine(34) in tRNA + AH2 = queuosine(34) in tRNA + A + H2O [RHEA:32159]
